Selenocompound metabolism in unclassified Ruminococcaceae (metagenomic species pangenome msp_1002)
Subsystem of Gut microbiome atlas model msp_1002, a genome-scale metabolic model of unclassified Ruminococcaceae (metagenomic species pangenome msp_1002). It holds 3 reactions.
The model file names no subsystems; reactions are grouped by the subsystem or pathway that their identifiers have in BiGG, VMH, KEGG or MetaCyc, so a group may be only a fragment of its pathway.

reaction | equation | compartment | EC | gene rule | PMID
rxn03263: Selenomethionine methanethiol-lyase (deaminating) | H2O + Selenomethionine <-> NH3 + 2-Oxobutyrate + Methaneselenol | cytosol | 4.4.1.11 | - | -
rxn03379: Selenocystathionine L-homocysteine-lyase (deaminating) | H2O + Selenocystathionine -> NH3 + Pyruvate + Selenohomocysteine | cytosol | 4.4.1.8 | - | -
rxn11571: Hydrogen selenide:NADP+ oxidoreductase | 3 NADPH + 3 H+ + Selenite -> 3 H2O + 3 NADP + Selenide | cytosol | 1.8.1.- | - | -